Folate transport and metabolism - Bacillus inaquosorum
KEGG pathway biq04981
Organism: Bacillus inaquosorum (Prokaryotes > Bacteria > Bacilli > Bacillus)
Projected from a reference pathway through KEGG orthologs, so not all of it need apply to this organism.
Class: Organismal Systems > Digestive system

## Genes
AN935_12325: 5-formyltetrahydrofolate cyclo-ligase [K01934; EC 6.3.3.2]
AN935_10600: dihydrofolate reductase [K00287; EC 1.5.1.3]
AN935_18675: serine hydroxymethyltransferase [K00600; EC 2.1.2.1]
AN935_09180: thymidylate synthase [K00560; EC 2.1.1.45]
AN935_10605: thymidylate synthase [K00560; EC 2.1.1.45]
mmuM (AN935_01230): homocysteine S-methyltransferase [K00547; EC 2.1.1.10]
